Vesicle trafficking > Golgi-ER retrograde trafficking > Coat protein I (COPI) coatomer machinery > coat protein complex > cargo adaptor F-subcomplex > subunit gamma
Sorghum bicolor, MapMan bin assignment (PLAZA 5.0)

Identifier: 22.2.1.1.4.2
Parent bin: Vesicle trafficking > Golgi-ER retrograde trafficking > Coat protein I (COPI) coatomer machinery > coat protein complex > cargo adaptor F-subcomplex

Genes assigned to this bin (2):
- LOC8056843 (coatomer subunit gamma-1)
- LOC8063680 (coatomer subunit gamma-2)
